L-asparagine biosynthesis I

Organism: Capsicum annuum
Source: CannuumCyc enzyme list, placed on PMN pathways by enzyme name (computationally predicted pathway/genome database)

Steps:
1. ATP + L-aspartate + L-glutamine + H2O => AMP + diphosphate + L-asparagine + L-glutamate + H+ (EC 6.3.5.4; ASNSYNB-RXN)
   enzyme: L-aspartate:L-glutamine amido-ligase (AMP-forming), encoded by CA12g09890, CA11g03460, CA06g10030

Genes (3): CA12g09890, CA11g03460, CA06g10030

Identifier: ASPARAGINE-BIOSYNTHESIS
Pathway class: L-asparagine Biosynthesis
Part of: superpathway of L-asparagine biosynthesis
Linked pathways: L-aspartate -> L-aspartate biosynthesis
Evidence in the reference record: experimental

Summary (from the reference record of this pathway):
In addition to be a building block for protein synthesis, asparagine, along with glutamate, glutamine, and aspartate are used to transport nitrogen through out the plant, and they represent 70% total free amino acids in Arabidopsis. Nitrogen is first assimilated from the soil into glutamine and glutamate via glutamine synthetase and glutamate synthase, and later into aspartate and asparagine via aspartate aminotransferase and asparagine synthetase. There are six genes in Arabidopsis that encode aspartate aminotransferase, two for the cytosolic isoform (ASP2 and ASP4), two (ASP5 and AtAAT) for the chloroplast, one (ASP1) for mitochondrial, and one (ASP3) for peroxisomal. ASP2 encodes the major cytosolic isoform. It is responsible for synthesizing the bulk of aspartate in the light, which supplies the precursor for asparagine synthesis in the dark[PMID 12068109]. The chloroplast, mitochondrial and peroxisomal isoforms, along with malate dehydrogenase, are predicted to be involved in shuttling reducing powers (NADH) between subcellular compartments via the malate-aspartate shuttle[PMID 16623902]. There are three genes in Arabidopsis encoding asparagine synthetase. ASN1 and ASN2 are the predominantly expressed genes, and they are mainly detected in the shoots. ASN1 is indicated to be involved in asparagine synthesis in the dark, for nitrogen storage and transport. ASN2 is predicted to be involved in asparagine synthesis in the light, for protein biosynthesis, or for ammonia detoxification under ammonia rich conditions[PMID 9881155].
